UDP-N-acetyl-alpha-D-glucosamine biosynthesis in Euhalothece natronophila Z-M001

Class: Nucleotide-sugar biosynthesis. Proteins placed by automatic annotation (unreviewed entries).

Sub-pathway: UDP-N-acetyl-alpha-D-glucosamine from N-acetyl-alpha-D-glucosamine 1-phosphate
Step 1 of 1: UDP-N-acetylglucosamine diphosphorylase (EC 2.7.7.23); glucosamine-1-phosphate N-acetyltransferase (EC 2.3.1.157). Genes: glmU (FRE64_01440, A0A5B8NK31)
  N-acetyl-alpha-D-glucosamine 1-phosphate + UTP + H(+) = UDP-N-acetyl-alpha-D-glucosamine + diphosphate [RHEA:13509]
  alpha-D-glucosamine 1-phosphate + acetyl-CoA = N-acetyl-alpha-D-glucosamine 1-phosphate + CoA + H(+) [RHEA:13725]
